Folate biosynthesis in Pseudomonas silesiensis
Subsystem of 1853130.6 (emmamglass/ProbioticsAndWomensHealth), a genome-scale metabolic model of Pseudomonas silesiensis. It holds 16 reactions and 29 genes.
The model file names no subsystems; reactions are grouped by the subsystem or pathway that their identifiers have in BiGG, VMH, KEGG or MetaCyc, so a group may be only a fragment of its pathway.
Gene identifiers with a prefix, such as ypac:CEW88_16710, appear to be sequence matches in KEGG and can belong to other species.

- GTP + H2O → 8-amino-2,12,12-trihydroxy-4,4a,5a,6,9,10,11,11a,12,12a-decahydro-[1,3,2]dioxaphosphinino[4',5':5,6]pyrano[3,2-g]pteridine 2-oxide + PPi + H+ in the cytosol. Molybdenum Cofactor Biosynthesis Protein 1 (EC 4.1.99.18), encoded by ypac:CEW88_16710 or psil:PMA3_16155 or mmil:sm9_2180 or psil:PMA3_06660 or mhu:Mhun_1486 or dtx:ATSB10_10720.
- 2-amino-4-oxo-4,7-dihydro-3H-pyrrolo[2,3-d]pyrimidine-5-carboxylate + ATP + NH3 → 7-Cyano-7-deazaguanine + H2O + ADP + Phosphate + H+ in the cytosol. 7-carboxy-7-carbaguanine:ammonia ligase (ADP-forming) (EC 6.3.4.20), encoded by psil:PMA3_01580 or psil:PMA3_23195.
- H2O + GTP → Formamidopyrimidine nucleoside triphosphate + H+ in the cytosol. Gtp 8,9-Hydrolase (EC 3.5.4.16), encoded by ruj:E5Z56_03445 or pch:EY04_29790 or psil:PMA3_24875 or pfk:PFAS1_11345 or psil:PMA3_07845.
- H2O + Formamidopyrimidine nucleoside triphosphate ⇌ 2,5-Diaminopyrimidine nucleoside triphosphate + Formate + H+ in the cytosol. Formamidopyrimidine Nucleoside Triphosphate Amidohydrolase (EC 3.5.4.16), encoded by ruj:E5Z56_03445 or pch:EY04_29790 or psil:PMA3_24875 or pfk:PFAS1_11345 or psil:PMA3_07845.
- 2,5-Diaminopyrimidine nucleoside triphosphate ⇌ 2,5-Diamino-6-(5'-triphosphoryl-3',4'-trihydroxy-2'-oxopentyl)- amino-4-oxopyrimidine in the cytosol. 2,5-Diaminopyrimidine Nucleoside Triphosphate Mutase (EC 3.5.4.16), encoded by ruj:E5Z56_03445 or pch:EY04_29790 or psil:PMA3_24875 or pfk:PFAS1_11345 or psil:PMA3_07845.
- 2,5-Diamino-6-(5'-triphosphoryl-3',4'-trihydroxy-2'-oxopentyl)- amino-4-oxopyrimidine → H2O + 7,8-Dihydroneopterin 3'-triphosphate in the cytosol. 2-Amino-4-Hydroxy-6-(Erythro-1,2,3-Trihydroxypropyl) Dihydropteridine Triphosphate Hydrolase (EC 3.5.4.16), encoded by ruj:E5Z56_03445 or pch:EY04_29790 or psil:PMA3_24875 or pfk:PFAS1_11345 or psil:PMA3_07845.
- 7,8-Dihydroneopterin 3'-triphosphate + 3 H2O → Dihydroneopterin + 3 Phosphate + 2 H+ in the cytosol. 2-Amino-4-Hydroxy-6-(Erythro-1,2,3-Trihydroxypropyl) Dihydropteridine Triphosphate Phosphohydrolase (Alkaline Optimum) (EC 3.1.3.1), encoded by psos:POS17_2302 or bba:Bd3653 or dsl:Dacsa_0724 or llm:llmg_1854 or pfb:VO64_3885 or psil:PMA3_01760.
- Dihydroneopterin ⇌ Glycolaldehyde + 6-hydroxymethyl dihydropterin in the cytosol. Dihydroneopterin Aldolase (EC 4.1.2.25), encoded by psil:PMA3_27595 or pbf:CFX0092_A3388.
- ATP + 6-hydroxymethyl dihydropterin ⇌ 2-Amino-4-hydroxy-6-hydroxymethyl-7-8-dihydropteridinediphosphate + AMP + 2 H+ in the cytosol. 2-amino-4-hydroxy-6-hydroxymethyldihydropteridine diphosphokinase (EC 2.7.6.3), encoded by psil:PMA3_03460 or psil:PMA3_27590.
- ABEE + 2-Amino-4-hydroxy-6-hydroxymethyl-7-8-dihydropteridinediphosphate → PPi + Dihydropteroate in the cytosol. (2-amino-4-hydroxy-7,8-dihydropteridin-6-yl)methyl-diphosphate:4-aminobenzoate 2-amino-4-hydroxydihydropteridine-6-methenyltransferase (EC 2.5.1.15), encoded by psil:PMA3_25510.
- Dihydropteroate + ATP + L-Glutamate → ADP + Phosphate + H+ + Dihydrofolate in the cytosol. 7,8-dihydrofolate synthetase (EC 6.3.2.12, 6.3.2.17), encoded by psil:PMA3_09055.
- ABEE + 6-hydroxymethyl dihydropterin ⇌ H2O + Dihydropteroate in the cytosol. 2-Amino-4-hydroxy-6-hydroxymethyl-7,8-dihydropteridine:4- (EC 2.5.1.15), encoded by psil:PMA3_25510.
- 7,8-Dihydroneopterin 3'-triphosphate ⇌ 6-Pyruvoyltetrahydropterin + Triphosphate in the cytosol. 2-Amino-4-Hydroxy-6-(Erythro-1,2,3-Trihydroxypropyl) Dihydropteridine Triphosphate Lyase (EC 4.2.3.12), encoded by psil:PMA3_19955.
- H2O + 7,8-Dihydroneopterin 3'-triphosphate ⇌ 2-amino-4-oxo-3,4,5,6,7,8-hexahydropteridine-6-carboxylate + H+ + Acetaldehyde + Triphosphate in the cytosol. 7,8-Dihydroneopterin 3'-Triphosphate Acetaldehyde-Lyase (6-Carboxy-5,6,7,8-Tetrahydropterin And Triphosphate-Forming) (EC 4.1.2.50), encoded by psil:PMA3_19955.
- Chorismate + L-Glutamine ⇌ ADC + L-Glutamate in the cytosol. Aminodeoxychorismate Synthase (EC 2.6.1.85), encoded by psil:PMA3_20510 or roa:Pd630_LPD03332.
- ADC → ABEE + Pyruvate + H+ in the cytosol. Aminodeoxychorismate Lyase (EC 4.1.3.38), encoded by psil:PMA3_06265.